EMBL GEMs Arcobacter lanthieri AF1440: NAD Metabolism
Organism: Arcobacter lanthieri AF1440
4 reactions and 1 gene.
The model file names no subsystems; reactions are grouped by the subsystem or pathway that their identifiers have in BiGG, VMH, KEGG or MetaCyc, so a group may be only a fragment of its pathway.

reaction | equation | compartment | EC | gene rule | PMID
Nicotinamide ribonucleotide phosphohydrolase | H2O + NMN → Phosphate + N Ribosylnicotinamide C11H15N2O5 | cytosol | 3.1.3.5 | soxB | -
Purine nucleoside phosphorylase | Phosphate + N Ribosylnicotinamide C11H15N2O5 ⇌ H+ + Nicotinamide + Alpha-D-Ribose 1-phosphate | cytosol | 2.4.2.1 | - | -
Nucleotide phosphatase | H+ + Nicotinate + Alpha-D-Ribose 1-phosphate → Phosphate + Nicotinate D-ribonucleoside | cytosol | 2.4.2.1 | - | -
Nicotinate D-ribonucleotide synthase (ATP) | ATP + Nicotinate D-ribonucleoside → ADP + H+ + Nicotinate D-ribonucleotide | cytosol | 2.7.1.173 | soxB | -